Purine salvage in Halanaerobium hydrogeniformans sapolanicus

Genome GCF_000166415.1 (Clostridia); 4 of 5 orthologous groups present.

- DeoD, Purine-nucleoside phosphorylase (COG0813; EC 2.4.2.1): HALSA_RS04885 (WP_013405499.1, 232 aa)
- XapA, Purine nucleoside phosphorylase (COG0005; EC 2.4.2.1): HALSA_RS06045 (WP_013405711.1, 256 aa), HALSA_RS06975 (WP_013405889.1, 270 aa)
- Apt, Adenine/guanine phosphoribosyltransferases (COG0503; EC 2.4.2.7): HALSA_RS08375 (WP_013406143.1, 170 aa)
- HptA, Hypoxanthine-guanine phosphoribosyltransferase (COG0634; EC 2.4.2.8): HALSA_RS08650 (WP_013406197.1, 176 aa), HALSA_RS10030 (WP_013406453.1, 186 aa)
Not found in this genome: Hpt1 (COG2236)
